Pavir.8KG138700 targets (part 11 of 13)
Panicum virgatum, PlantRegMap

Genes with the motif in their promoter, continued:
Pavir.8NG340800, Pavir.1NG170700, Pavir.2NG634400, Pavir.4NG043000, Pavir.J359500, Pavir.5NG508800, Pavir.5NG063000, Pavir.1NG347900, Pavir.7KG265100, Pavir.5NG112200, Pavir.9NG733700, Pavir.1KG256400, Pavir.2KG532100, Pavir.7KG259500, Pavir.4KG047600, Pavir.1NG501900, Pavir.4NG267500, Pavir.6KG361000, Pavir.6KG285400, Pavir.9KG252000, Pavir.8KG381100, Pavir.7KG236200, Pavir.1KG525400, Pavir.3KG525900, Pavir.2KG258600,
Pavir.4KG226200, Pavir.5NG562300, Pavir.7NG233200, Pavir.6NG135300, Pavir.8KG107200, Pavir.5NG312200, Pavir.J276200, Pavir.6NG356700, Pavir.1NG115400, Pavir.1KG122400, Pavir.9KG088400, Pavir.6NG098700, Pavir.9NG333400, Pavir.9NG621700, Pavir.1KG057000, Pavir.5NG372300, Pavir.J057500, Pavir.8NG143100, Pavir.9NG270700, Pavir.1NG023900, Pavir.8NG223700, Pavir.1NG336000, Pavir.1KG330300, Pavir.7NG170100, Pavir.9NG145700,
Pavir.2NG132300, Pavir.4NG108100, Pavir.9KG369800, Pavir.3KG099500, Pavir.3NG024100, Pavir.3KG341900, Pavir.1KG401100, Pavir.2NG557500, Pavir.7NG381600, Pavir.3KG090000, Pavir.9KG211400, Pavir.6KG201500, Pavir.5NG602900, Pavir.5NG103500, Pavir.7NG201700, Pavir.2KG546300, Pavir.9NG320400, Pavir.3NG258900, Pavir.9NG255500, Pavir.5KG523000, Pavir.6NG308200, Pavir.1NG430800, Pavir.2KG109200, Pavir.6KG023300, Pavir.5NG180700,
Pavir.9NG709600, Pavir.5NG612500, Pavir.5KG506200, Pavir.3KG556700, Pavir.5NG312400, Pavir.5NG023500, Pavir.9NG672800, Pavir.5NG254700, Pavir.8KG298300, Pavir.8NG021900, Pavir.1KG337900, Pavir.2NG254800, Pavir.1NG179800, Pavir.6NG329700, Pavir.8NG259700, Pavir.J480500, Pavir.5KG038500, Pavir.1KG015900, Pavir.2KG231300, Pavir.4KG273400, Pavir.5NG606200, Pavir.5KG326800, Pavir.9KG598300, Pavir.6KG389500, Pavir.7NG186600,
Pavir.5NG630400, Pavir.3KG189300, Pavir.2KG561100, Pavir.J089700, Pavir.3NG153300, Pavir.5KG154000, Pavir.7NG415200, Pavir.2NG225700, Pavir.7KG195200, Pavir.9NG836200, Pavir.4NG157600, Pavir.J549000, Pavir.4KG407200, Pavir.5NG081500, Pavir.3KG290500, Pavir.7KG406200, Pavir.6NG052000, Pavir.J202100, Pavir.2KG574300, Pavir.5KG723900, Pavir.1NG509900, Pavir.7NG181600, Pavir.4KG071300, Pavir.5KG757100, Pavir.7KG380000,
Pavir.7NG247200, Pavir.3NG059700, Pavir.6KG199100, Pavir.J019300, Pavir.J527300, Pavir.J093300, Pavir.3KG162200, Pavir.3KG013000, Pavir.4KG386300, Pavir.1KG047900, Pavir.J019000, Pavir.9KG308000, Pavir.1NG259000, Pavir.9NG466000, Pavir.4NG313400, Pavir.6KG389600, Pavir.2KG241200, Pavir.4KG373600, Pavir.1KG007600, Pavir.4KG333800, Pavir.3NG031500, Pavir.3NG287600, Pavir.2NG298200, Pavir.6NG338400, Pavir.2KG386600,
Pavir.J375900, Pavir.1NG516700, Pavir.3NG183000, Pavir.8KG362000, Pavir.1KG474200, Pavir.7KG306000, Pavir.9KG215200, Pavir.9NG632000, Pavir.7KG026000, Pavir.2NG484000, Pavir.3KG149100, Pavir.9NG507300, Pavir.4NG072500, Pavir.2KG421400, Pavir.9NG192900, Pavir.1NG051800, Pavir.J067300, Pavir.3NG048200, Pavir.J675900, Pavir.5NG293500, Pavir.3NG210100, Pavir.4NG264000, Pavir.1KG313600, Pavir.J035400, Pavir.1KG511700,
Pavir.4KG389700, Pavir.6KG188300, Pavir.9NG514000, Pavir.5NG049300, Pavir.7KG420600, Pavir.J523000, Pavir.J742400, Pavir.9NG073200, Pavir.3KG326000, Pavir.6KG392000, Pavir.9KG198000, Pavir.1NG518300, Pavir.7NG128400, Pavir.2KG280300, Pavir.2KG471800, Pavir.2NG123600, Pavir.7KG044800, Pavir.8NG169900, Pavir.5NG519000, Pavir.8KG100300, Pavir.5NG109500, Pavir.1NG401000, Pavir.5KG600600, Pavir.J391700, Pavir.9NG712000,
Pavir.3NG239400, Pavir.3KG481000, Pavir.5KG569500, Pavir.2KG047200, Pavir.5NG373700, Pavir.2NG429600, Pavir.2NG602700, Pavir.3NG159300, Pavir.7NG226000, Pavir.5NG119700, Pavir.5KG490100, Pavir.2KG465600, Pavir.2NG144600, Pavir.4NG271300, Pavir.5KG649400, Pavir.6NG116600, Pavir.2KG109800, Pavir.4NG274000, Pavir.5KG537300, Pavir.5KG361700, Pavir.1KG426500, Pavir.2KG451800, Pavir.3NG316700, Pavir.3KG250800, Pavir.1KG203100,
Pavir.7NG205500, Pavir.6KG270500, Pavir.2KG199400, Pavir.4KG395200, Pavir.4NG332300, Pavir.6NG202300, Pavir.J440700, Pavir.7KG133300, Pavir.5KG110200, Pavir.2NG521200, Pavir.2KG137300, Pavir.2NG128900, Pavir.7KG019000, Pavir.5KG373600, Pavir.9NG056400, Pavir.2KG108900, Pavir.1NG033400, Pavir.5KG544600, Pavir.J147300, Pavir.9KG014700, Pavir.3NG021000, Pavir.2KG508100, Pavir.8KG356900, Pavir.7NG274700, Pavir.3KG488000,
Pavir.8NG025400, Pavir.2KG554000, Pavir.5NG534600, Pavir.4NG006100, Pavir.3KG125900, Pavir.1KG021300, Pavir.2KG145700, Pavir.1KG302200, Pavir.8NG267700, Pavir.1KG395600, Pavir.7KG357700, Pavir.J495900, Pavir.5NG042400, Pavir.9KG646800, Pavir.2KG265200, Pavir.3KG392100, Pavir.3NG229600, Pavir.3KG536900, Pavir.4KG276300, Pavir.3KG284700, Pavir.7NG414900, Pavir.7NG370500, Pavir.4KG271700, Pavir.6KG109700, Pavir.4NG252200,
Pavir.J417000, Pavir.2KG102600, Pavir.3KG230600, Pavir.1NG545500, Pavir.7KG124300, Pavir.4KG098300, Pavir.6KG118400, Pavir.J187700, Pavir.3KG570700, Pavir.1NG324800, Pavir.5KG684200, Pavir.9KG228800, Pavir.9KG372400, Pavir.9KG619800, Pavir.5NG028000, Pavir.9NG165400, Pavir.6KG205600, Pavir.1NG156800, Pavir.J747700, Pavir.7NG392300, Pavir.5KG257100, Pavir.8NG319900, Pavir.9NG033600, Pavir.9KG544800, Pavir.3KG531100,
Pavir.7NG247700, Pavir.2KG053200, Pavir.3NG319300, Pavir.5NG592200, Pavir.1NG352600, Pavir.3KG537000, Pavir.6NG286200, Pavir.2KG501700, Pavir.1KG039200, Pavir.1KG084700, Pavir.8KG278800, Pavir.J487800, Pavir.8KG148900, Pavir.1NG243700, Pavir.4KG221600, Pavir.4NG175100, Pavir.5NG574800, Pavir.J627200, Pavir.J624500, Pavir.6NG020200, Pavir.1KG069400, Pavir.1KG386200, Pavir.8KG193100, Pavir.1KG388200, Pavir.9NG097300,
Pavir.1KG142900, Pavir.5KG667600, Pavir.6NG229900, Pavir.6KG220400, Pavir.3KG253000, Pavir.5KG669400, Pavir.4KG043600, Pavir.1NG313600, Pavir.7NG363400, Pavir.5NG552600, Pavir.9KG278100, Pavir.9KG164400, Pavir.5KG559300, Pavir.2NG306500, Pavir.1NG480800, Pavir.5NG071700, Pavir.J008900, Pavir.6NG364800, Pavir.5NG280500, Pavir.4NG235500, Pavir.8KG080400, Pavir.5NG604400, Pavir.J367500, Pavir.4KG257900, Pavir.5NG050800,
Pavir.5NG099800, Pavir.3KG533800, Pavir.6KG151400, Pavir.5KG558900, Pavir.1NG296400, Pavir.5KG499800, Pavir.3NG203600, Pavir.4KG158300, Pavir.7NG281800, Pavir.3NG053400, Pavir.8NG009800, Pavir.2NG314800, Pavir.2NG044500, Pavir.3KG561200, Pavir.6KG018400, Pavir.2KG103000, Pavir.9KG498400, Pavir.9KG072900, Pavir.4KG039200, Pavir.4KG031800, Pavir.2NG084800, Pavir.7NG277700, Pavir.2NG292700, Pavir.9KG108300, Pavir.9NG183700,
Pavir.2NG632000, Pavir.5KG673400, Pavir.5KG093300, Pavir.9KG195600, Pavir.3KG520900, Pavir.9KG355500, Pavir.9KG456200, Pavir.7KG024300, Pavir.7KG121300, Pavir.4KG172600, Pavir.9NG566100, Pavir.3NG276900, Pavir.9NG742500, Pavir.1KG247200, Pavir.1NG148600, Pavir.5KG150700, Pavir.1KG283500, Pavir.2KG127700, Pavir.J587000, Pavir.2KG498700, Pavir.1KG546500, Pavir.5KG326200, Pavir.9NG586900, Pavir.5KG461800, Pavir.9NG195700,
Pavir.5KG045300, Pavir.1NG113700, Pavir.7NG212300, Pavir.1NG056600, Pavir.5KG092400, Pavir.J176200, Pavir.5KG621300, Pavir.2KG557100, Pavir.4KG265200, Pavir.J022300, Pavir.4KG328500, Pavir.4NG317900, Pavir.7NG153000, Pavir.9NG175300, Pavir.9NG093600, Pavir.1KG428400, Pavir.2NG438200, Pavir.6NG016600, Pavir.5NG625000, Pavir.1KG108300, Pavir.3KG516900, Pavir.1KG340100, Pavir.3KG539700, Pavir.7KG236700, Pavir.3KG093700,
Pavir.2NG173100, Pavir.9NG099800, Pavir.3KG209500, Pavir.7KG329600, Pavir.J301300, Pavir.7NG380500, Pavir.J462400, Pavir.1NG515000, Pavir.9KG212300, Pavir.3KG408300, Pavir.2KG282800, Pavir.2KG087300, Pavir.7KG364000, Pavir.3KG431100, Pavir.2KG249500, Pavir.9KG604700, Pavir.6NG027100, Pavir.J128600, Pavir.3NG005200, Pavir.1NG262600, Pavir.7KG393500, Pavir.7KG012600, Pavir.3NG169200, Pavir.9KG441000, Pavir.8KG367100,
Pavir.7NG240000, Pavir.8NG247800, Pavir.9NG175400, Pavir.5KG463000, Pavir.J436000, Pavir.5KG691900, Pavir.9NG213400, Pavir.1NG439700, Pavir.9NG827500, Pavir.8KG252700, Pavir.J670500, Pavir.7NG103100, Pavir.5NG271100, Pavir.6KG406800, Pavir.5KG719500, Pavir.6NG069700, Pavir.7NG448300, Pavir.9KG323300, Pavir.J536400, Pavir.7NG030100, Pavir.7NG324400, Pavir.6NG306200, Pavir.4NG131000, Pavir.5KG367700, Pavir.6NG082600,
Pavir.9NG508200, Pavir.4NG250900, Pavir.2NG565500, Pavir.7KG133600, Pavir.4NG204100, Pavir.1KG412800, Pavir.2NG141900, Pavir.1KG331600, Pavir.3NG301700, Pavir.4NG146000, Pavir.6KG408900, Pavir.3KG403800, Pavir.J621100, Pavir.5KG017100, Pavir.3KG204500, Pavir.J192900, Pavir.2KG553100, Pavir.4KG130100, Pavir.J537500, Pavir.6KG203400, Pavir.3KG326700, Pavir.9KG500800, Pavir.J405300, Pavir.1KG536000, Pavir.6NG158500,
Pavir.2NG244900, Pavir.4KG324700, Pavir.6KG367100, Pavir.3NG144800, Pavir.2KG380600, Pavir.5NG618400, Pavir.2KG060700, Pavir.8KG240900, Pavir.5KG250900, Pavir.5NG535100, Pavir.3NG178800, Pavir.4KG265500, Pavir.5KG246900, Pavir.9KG606600, Pavir.9NG095200, Pavir.1NG376700, Pavir.8NG314500, Pavir.2NG239200, Pavir.9NG523500, Pavir.5NG093400, Pavir.8NG242900, Pavir.J223500, Pavir.7NG006700, Pavir.6KG361900, Pavir.J597900,
Pavir.5KG087500, Pavir.J160800, Pavir.8KG038500, Pavir.4KG169300, Pavir.8NG092400, Pavir.2KG087900, Pavir.9NG525400, Pavir.3KG554800, Pavir.J187500, Pavir.J606000, Pavir.1NG556600, Pavir.1NG293400, Pavir.J577100, Pavir.6NG006500, Pavir.7NG312300, Pavir.J428900, Pavir.1NG391800, Pavir.1NG526400, Pavir.6NG218900, Pavir.7NG011000, Pavir.5KG484700, Pavir.6KG386100, Pavir.1KG187700, Pavir.2NG080600, Pavir.J354400,
Pavir.3KG404800, Pavir.9KG091700, Pavir.1NG291300, Pavir.6NG172900, Pavir.9NG423000, Pavir.3KG414000, Pavir.5NG568200, Pavir.5NG335000, Pavir.1KG409900, Pavir.6NG072300, Pavir.1NG057600, Pavir.7NG444000, Pavir.7NG344200, Pavir.2KG069100, Pavir.8NG207000, Pavir.3KG293200, Pavir.9NG167800, Pavir.1KG296600, Pavir.8NG072200, Pavir.5KG644800, Pavir.9KG388000, Pavir.1KG280000, Pavir.1KG401500, Pavir.1KG480900, Pavir.4KG307000,
Pavir.9KG232300, Pavir.7KG146100, Pavir.8NG230100, Pavir.2KG180100, Pavir.9KG134200, Pavir.1NG078100, Pavir.2NG499400, Pavir.J680700, Pavir.1KG373700, Pavir.2KG503800, Pavir.5KG475200, Pavir.5KG528100, Pavir.4NG121500, Pavir.2KG170700, Pavir.1NG398300, Pavir.1KG129300, Pavir.9NG381400, Pavir.9KG239300, Pavir.3KG262000, Pavir.6NG126800, Pavir.8NG034100, Pavir.3KG275500, Pavir.6NG084100, Pavir.6NG068100, Pavir.5KG695500,
Pavir.6NG034900, Pavir.J756600, Pavir.7KG164800, Pavir.8NG155900, Pavir.9NG305000, Pavir.9NG017500, Pavir.8KG296200, Pavir.3NG019000, Pavir.4NG325000, Pavir.5NG373000, Pavir.5NG147700, Pavir.J791000, Pavir.5NG408400, Pavir.4KG364900, Pavir.2KG351800, Pavir.1NG360400, Pavir.7NG345400, Pavir.1NG523300, Pavir.9NG101000, Pavir.6KG075500, Pavir.9NG816100, Pavir.7NG008100, Pavir.7KG042000, Pavir.8NG206500, Pavir.5NG504900,
Pavir.5NG215000, Pavir.J402100, Pavir.2KG215400, Pavir.5NG087900, Pavir.5KG189000, Pavir.7KG094900, Pavir.2KG329400, Pavir.6KG175300, Pavir.J537600, Pavir.9NG389700, Pavir.8KG399200, Pavir.5NG288000, Pavir.1KG394000, Pavir.6KG118100, Pavir.4NG310200, Pavir.1NG334000, Pavir.6KG281600, Pavir.9NG437700, Pavir.7NG273800, Pavir.7KG005600, Pavir.8NG285100, Pavir.2NG314400, Pavir.3NG027400, Pavir.2NG333800, Pavir.1KG257000,
Pavir.2KG159800, Pavir.5KG219500, Pavir.2KG327500, Pavir.5KG153100, Pavir.2KG308300, Pavir.2KG394900, Pavir.8KG168600, Pavir.5NG049600, Pavir.9KG281400, Pavir.J741200, Pavir.5KG584800, Pavir.3KG258100, Pavir.3KG210800, Pavir.2NG575300, Pavir.8KG087000, Pavir.9KG365700, Pavir.4KG080300, Pavir.3KG022800, Pavir.5NG077100, Pavir.4KG256300, Pavir.9KG299100, Pavir.8KG078700, Pavir.1NG230000, Pavir.5KG444300, Pavir.1KG340800,
Pavir.1NG371100, Pavir.1NG344300, Pavir.8NG015200, Pavir.2NG101700, Pavir.5KG526800, Pavir.9NG365500, Pavir.9NG440600, Pavir.J452500, Pavir.8NG044300, Pavir.1NG197500, Pavir.9NG156900, Pavir.J530900, Pavir.7NG428700, Pavir.2KG460000, Pavir.1NG000600, Pavir.3KG094100, Pavir.5NG617500, Pavir.9KG276800, Pavir.3NG314500, Pavir.9NG592600, Pavir.2NG542100, Pavir.8NG034400, Pavir.8KG323300, Pavir.8KG028400, Pavir.9KG227400,
Pavir.8KG238900, Pavir.3KG082600, Pavir.2NG306600, Pavir.4KG030800, Pavir.1KG335100, Pavir.5NG149900, Pavir.6KG244000, Pavir.1NG389900, Pavir.9NG168600, Pavir.7NG138000, Pavir.5KG239300, Pavir.9KG217700, Pavir.5NG270300, Pavir.1NG103100, Pavir.4KG404400, Pavir.9KG587900, Pavir.8KG082500, Pavir.5KG415700, Pavir.2KG227700, Pavir.5NG028300, Pavir.2NG551000, Pavir.2NG469500, Pavir.6KG299000, Pavir.2NG404800, Pavir.8NG082500,
Pavir.5KG316200, Pavir.1NG009500, Pavir.9NG049900, Pavir.3KG394600, Pavir.4NG013900, Pavir.1NG214800, Pavir.5NG088400, Pavir.7NG118800, Pavir.5NG179800, Pavir.2KG519100, Pavir.1NG302200, Pavir.4KG135800, Pavir.2KG343100, Pavir.9KG499800, Pavir.7NG301800, Pavir.6KG141800, Pavir.9NG573600, Pavir.7KG317100, Pavir.8NG075700, Pavir.4KG068100, Pavir.5KG067200, Pavir.8KG139400, Pavir.6KG195600, Pavir.8NG259900, Pavir.8NG007000,
Pavir.8NG105900, Pavir.3NG203500, Pavir.7NG134400, Pavir.6KG064600, Pavir.3KG452400, Pavir.9KG631900, Pavir.5KG751900, Pavir.9KG652200, Pavir.7NG384500, Pavir.2KG491100, Pavir.1KG179500, Pavir.2NG021200, Pavir.5KG446200, Pavir.1KG457400, Pavir.4KG034200, Pavir.5KG353200, Pavir.6KG041900, Pavir.2KG531600, Pavir.J393600, Pavir.9NG215100, Pavir.1KG305700, Pavir.9NG432200, Pavir.3NG084500, Pavir.7NG089500, Pavir.6NG080500,
Pavir.7KG292400, Pavir.8KG201700, Pavir.1KG120100, Pavir.5KG108800, Pavir.8KG357900, Pavir.9KG017700, Pavir.9KG566100, Pavir.7KG327800, Pavir.5NG358400, Pavir.3KG503200, Pavir.7NG044900, Pavir.3NG286700, Pavir.8NG056400, Pavir.9KG557500, Pavir.3KG288600, Pavir.4NG029900, Pavir.3NG040400, Pavir.J250500, Pavir.7NG033000, Pavir.3NG290600, Pavir.1KG458500, Pavir.9NG398200, Pavir.6KG216600, Pavir.9NG083500, Pavir.1NG350500,
Pavir.J708400, Pavir.5KG390800, Pavir.6KG191700, Pavir.9NG113900, Pavir.9NG623400, Pavir.9NG061400, Pavir.5KG608800, Pavir.1NG235600, Pavir.1KG295500, Pavir.7KG217600, Pavir.8KG049000, Pavir.5KG459400, Pavir.2NG346900, Pavir.9NG027700, Pavir.6KG185900, Pavir.6NG269600, Pavir.3KG506300, Pavir.8KG335700, Pavir.6KG183900, Pavir.9KG276900, Pavir.4KG177300, Pavir.7NG202300, Pavir.2KG304400, Pavir.1KG553300, Pavir.5NG172300,
Pavir.6KG126100, Pavir.5KG090800, Pavir.9NG514200, Pavir.5NG622300, Pavir.3KG358900, Pavir.9NG648000, Pavir.J239800, Pavir.9NG607200, Pavir.7NG258200, Pavir.4NG165700, Pavir.1NG300500, Pavir.5NG483500, Pavir.7NG418600, Pavir.3NG031400, Pavir.4KG083300, Pavir.J505800, Pavir.2KG127800, Pavir.7KG271300, Pavir.9NG287700, Pavir.8NG080700, Pavir.5KG763300, Pavir.J633600, Pavir.1NG129100, Pavir.2NG553000, Pavir.3KG476600,
Pavir.1NG549500, Pavir.6KG050800, Pavir.J279800, Pavir.1KG446200, Pavir.8NG073400, Pavir.3KG008600, Pavir.J525100, Pavir.J350700, Pavir.7NG348500, Pavir.5NG441400, Pavir.3KG500200, Pavir.5KG305300, Pavir.J402300, Pavir.9KG306100, Pavir.5KG256400, Pavir.6NG183600, Pavir.9NG190600, Pavir.9NG715700, Pavir.7NG010400, Pavir.3KG004700, Pavir.9NG436500, Pavir.2NG360900, Pavir.9NG253200, Pavir.5NG626600, Pavir.6KG304100,
Pavir.1KG051000, Pavir.2KG595800, Pavir.8NG241200, Pavir.5NG527100, Pavir.3NG168600, Pavir.6KG119400, Pavir.2NG447600, Pavir.3KG200700, Pavir.5KG703600, Pavir.3NG236200, Pavir.8NG215600, Pavir.1KG363600, Pavir.1KG219100, Pavir.5KG233900, Pavir.1NG066000, Pavir.1NG511100, Pavir.9NG562800, Pavir.7NG353500, Pavir.5NG050100, Pavir.2NG283500, Pavir.9KG198800, Pavir.5KG110000, Pavir.1KG480600, Pavir.7NG351600, Pavir.7KG225700,
Pavir.1NG380600, Pavir.7KG217800, Pavir.4KG335900, Pavir.3KG369800, Pavir.9NG713600, Pavir.2NG178700, Pavir.1NG219500, Pavir.5NG033100, Pavir.6NG211300, Pavir.6KG084500, Pavir.9NG768300, Pavir.9KG181100, Pavir.J420400, Pavir.1KG490100, Pavir.2KG249600, Pavir.1KG203000, Pavir.3KG166400, Pavir.7NG404300, Pavir.5NG524000, Pavir.6NG311600, Pavir.4KG019500, Pavir.1KG111900, Pavir.3KG324100, Pavir.7KG175400, Pavir.2KG006800,
Pavir.5NG357900, Pavir.7KG385100, Pavir.5NG184900, Pavir.9KG165800, Pavir.J068200, Pavir.6KG086800, Pavir.9NG791500, Pavir.9NG512000, Pavir.2KG330500, Pavir.1NG223300, Pavir.2KG575800, Pavir.6KG252000, Pavir.2NG136000, Pavir.8NG332000, Pavir.1KG040300, Pavir.5KG217300, Pavir.3NG279800, Pavir.7KG307200, Pavir.6KG246600, Pavir.5KG749800, Pavir.J546300, Pavir.1KG465500, Pavir.6NG019200, Pavir.5KG119600, Pavir.9KG444500,
Pavir.9NG106100, Pavir.1KG360800, Pavir.4NG149600, Pavir.3KG119400, Pavir.5NG053400, Pavir.4KG351600, Pavir.J495500, Pavir.2NG595800, Pavir.6KG280600, Pavir.9NG195300, Pavir.4KG183700, Pavir.9NG502600, Pavir.9NG199700, Pavir.3KG526400, Pavir.5KG414200, Pavir.8KG066800, Pavir.J056800, Pavir.6KG020200, Pavir.6NG119800, Pavir.J256500, Pavir.8KG341900, Pavir.9KG201400, Pavir.4KG109700, Pavir.6NG200700, Pavir.4KG391400,
Pavir.6KG248900, Pavir.3KG406800, Pavir.1KG172600, Pavir.1NG075400, Pavir.3KG498800, Pavir.2NG407500, Pavir.4NG264200, Pavir.3KG424400, Pavir.5NG293900, Pavir.7KG049900, Pavir.3NG282900, Pavir.9NG283500, Pavir.5NG188100, Pavir.2KG363500, Pavir.7NG104900, Pavir.9NG291800, Pavir.6KG153200, Pavir.8NG279400, Pavir.9NG011200, Pavir.2NG392100, Pavir.9NG753700, Pavir.3NG223900, Pavir.5KG702200, Pavir.2KG294700, Pavir.1NG365500,
Pavir.3KG184900, Pavir.5NG040300, Pavir.9KG342200, Pavir.3KG009600, Pavir.9KG281500, Pavir.6KG106700, Pavir.8KG157600, Pavir.5KG547700, Pavir.1NG438800, Pavir.1KG227600, Pavir.8NG025000, Pavir.3KG047500, Pavir.6KG019000, Pavir.9KG564900, Pavir.2KG230900, Pavir.3KG560300, Pavir.3KG057600, Pavir.7NG397900, Pavir.5KG750800, Pavir.1NG544500, Pavir.7KG134300, Pavir.J086200, Pavir.8NG071000, Pavir.1KG236700, Pavir.6KG127600,
Pavir.2NG143400, Pavir.7NG319600, Pavir.7KG101300, Pavir.5KG349600, Pavir.2KG556100, Pavir.5KG596600, Pavir.3NG286500, Pavir.2NG562000, Pavir.5NG311700, Pavir.8KG117300, Pavir.9NG349300, Pavir.1NG205700, Pavir.5NG253500, Pavir.9KG372000, Pavir.J063700, Pavir.2NG149300, Pavir.J434500, Pavir.4KG319300, Pavir.5NG351700, Pavir.5KG750400, Pavir.6NG180600, Pavir.2NG053200, Pavir.8NG156800, Pavir.2KG193000, Pavir.7KG188400,
Pavir.9KG013300, Pavir.9KG290100, Pavir.6KG010700, Pavir.8NG232500, Pavir.9KG370200, Pavir.J353100, Pavir.9NG343000, Pavir.9KG284600, Pavir.2NG610500, Pavir.9NG849800, Pavir.5NG206900, Pavir.8NG075300, Pavir.5NG320000, Pavir.9NG505100, Pavir.6KG376500, Pavir.6KG289100, Pavir.J658800, Pavir.5NG188000, Pavir.2NG141500, Pavir.J470300, Pavir.7KG219400, Pavir.1NG091500, Pavir.7KG364100, Pavir.5NG250300, Pavir.1NG105400,
Pavir.2KG403300, Pavir.5KG454600, Pavir.2KG351100, Pavir.3NG162700, Pavir.4NG205700, Pavir.9NG203500, Pavir.1KG482600, Pavir.5KG565600, Pavir.4KG383200, Pavir.8KG241200, Pavir.4NG204500, Pavir.6NG004200, Pavir.7NG429800, Pavir.2NG091900, Pavir.6KG132100, Pavir.7KG210300, Pavir.1KG350400, Pavir.6KG004500, Pavir.5NG253600, Pavir.6KG268600, Pavir.6NG324500, Pavir.1KG174500, Pavir.9NG108500, Pavir.9NG652000, Pavir.5NG366700,
Pavir.2KG233900, Pavir.7NG224700, Pavir.2NG271500, Pavir.2NG057000, Pavir.1KG523700, Pavir.6KG382700, Pavir.1KG423700, Pavir.9NG688800, Pavir.6NG117600, Pavir.9NG389300, Pavir.4NG117200, Pavir.4NG041400, Pavir.8KG386000, Pavir.2NG213500, Pavir.2NG297500, Pavir.3NG174000, Pavir.7NG113400, Pavir.1KG041600, Pavir.9NG515600, Pavir.2NG118300, Pavir.4KG047000, Pavir.5NG107600, Pavir.9NG137900, Pavir.5KG469800, Pavir.1KG302500,
Pavir.9NG602100, Pavir.9NG245200, Pavir.5NG495000, Pavir.5NG434300, Pavir.J315100, Pavir.5KG235700, Pavir.1NG284900, Pavir.5KG557400, Pavir.6NG138000, Pavir.5KG568100, Pavir.3KG259000, Pavir.5NG182600, Pavir.9KG540500, Pavir.1KG433800, Pavir.5NG258900, Pavir.7KG069200, Pavir.3KG459500, Pavir.J503500, Pavir.J544300, Pavir.1KG419600, Pavir.3KG336100, Pavir.6KG101800, Pavir.1NG323400, Pavir.1KG393300, Pavir.6KG333000,
Pavir.9KG045300, Pavir.5NG044000, Pavir.1KG538900, Pavir.4KG389100, Pavir.3KG044900, Pavir.7KG288800, Pavir.7NG380800, Pavir.5NG200500, Pavir.7KG249500, Pavir.3KG466800, Pavir.3KG525700, Pavir.9NG375500, Pavir.5NG318400, Pavir.J284400, Pavir.1NG515500, Pavir.6KG054300, Pavir.9NG199200, Pavir.2NG166400, Pavir.2NG199400, Pavir.9NG318400, Pavir.3KG441500, Pavir.3KG347200, Pavir.8KG351000, Pavir.1NG033200, Pavir.2NG293200,
Pavir.J158500, Pavir.9NG631100, Pavir.J437300, Pavir.1NG543700, Pavir.3KG379100, Pavir.7NG262000, Pavir.9NG366100, Pavir.5NG494800, Pavir.5NG457800, Pavir.8NG062700, Pavir.J008500, Pavir.5KG514100, Pavir.5KG417300, Pavir.7NG406600, Pavir.J096000, Pavir.5NG644900, Pavir.2KG082500, Pavir.2NG423000, Pavir.4NG210000, Pavir.2KG454500, Pavir.2KG333500, Pavir.7KG190900, Pavir.5KG047400, Pavir.3NG111400, Pavir.9NG456400,
Pavir.8NG275900, Pavir.5KG725400, Pavir.5NG105200, Pavir.1KG527200, Pavir.5NG248800, Pavir.6NG196400, Pavir.7KG395500, Pavir.4NG041700, Pavir.2NG141800, Pavir.5NG561200, Pavir.9NG773000, Pavir.4NG121200, Pavir.4NG320100, Pavir.5NG637700, Pavir.8KG034500, Pavir.9NG692600, Pavir.5NG289000, Pavir.5KG108400, Pavir.8KG321800, Pavir.1KG163300, Pavir.9NG183600, Pavir.3KG511900, Pavir.3NG309400, Pavir.1KG538800, Pavir.1NG040500,
Pavir.2KG101600, Pavir.6NG107600, Pavir.9NG328800, Pavir.5KG138800, Pavir.9NG259100, Pavir.6KG058300, Pavir.4NG113300, Pavir.1KG409000, Pavir.8KG320000, Pavir.1NG455900, Pavir.9NG557500, Pavir.1NG522400, Pavir.9KG224000, Pavir.J331900, Pavir.6KG248000, Pavir.4KG158400, Pavir.1NG272000, Pavir.4KG232100, Pavir.7KG365200, Pavir.4NG330600, Pavir.1NG187500, Pavir.1NG337100, Pavir.6NG033400, Pavir.4KG058300, Pavir.4NG095400,
Pavir.3NG172300, Pavir.7KG148200, Pavir.3NG264600, Pavir.8KG251400, Pavir.6NG124600, Pavir.4KG136600, Pavir.4KG392200, Pavir.1KG246200, Pavir.2NG496400, Pavir.3KG029300, Pavir.1NG551300, Pavir.5KG057800, Pavir.7KG253500, Pavir.5KG714900, Pavir.1KG244300, Pavir.8NG246800, Pavir.9NG444700, Pavir.9NG797900, Pavir.9KG470900, Pavir.2NG616700, Pavir.6KG223900, Pavir.3KG035800, Pavir.2NG013500, Pavir.9NG543500, Pavir.5NG111200,
Pavir.5KG387200, Pavir.9KG151400, Pavir.6KG047200, Pavir.5NG552500, Pavir.3KG321100, Pavir.6KG143200, Pavir.J001800, Pavir.7KG324500, Pavir.2KG213800, Pavir.2KG345200, Pavir.5NG550900, Pavir.3KG128700, Pavir.8KG083800, Pavir.1NG300600, Pavir.5KG307200, Pavir.5NG376100, Pavir.3NG018300, Pavir.9KG125300, Pavir.5NG170200, Pavir.7KG083000, Pavir.5KG198300, Pavir.6KG124200, Pavir.5KG013500, Pavir.4KG041300, Pavir.9NG315900,
Pavir.2NG624900, Pavir.9NG207600, Pavir.6NG082800, Pavir.9NG533600, Pavir.8KG156600, Pavir.4KG300300, Pavir.4NG123700, Pavir.3KG076900, Pavir.4KG083500, Pavir.J617700, Pavir.9NG577100, Pavir.8KG288700, Pavir.7NG006400, Pavir.7KG337800, Pavir.J761800, Pavir.7KG203800, Pavir.3NG247200, Pavir.9NG448700, Pavir.8KG300400, Pavir.3NG175700, Pavir.2KG247600, Pavir.2KG421800, Pavir.1KG198100, Pavir.9KG153800, Pavir.9KG579700,
Pavir.5NG439100, Pavir.7NG395600, Pavir.2NG286500, Pavir.9KG221300, Pavir.4NG051200, Pavir.2NG064600, Pavir.J637200, Pavir.3KG279000, Pavir.8KG251600, Pavir.5KG300100, Pavir.5KG496300, Pavir.2NG262300, Pavir.J144600, Pavir.1KG393900, Pavir.8KG084400, Pavir.5NG149300, Pavir.5KG757200, Pavir.J641800, Pavir.5NG441100, Pavir.6KG134100, Pavir.3NG097300, Pavir.J595900, Pavir.5KG604200, Pavir.6NG290700, Pavir.4KG279000,
Pavir.4NG066800, Pavir.9KG228400, Pavir.9KG343000, Pavir.1KG215000, Pavir.3NG042500, Pavir.5KG046300, Pavir.3KG060000, Pavir.4NG057400, Pavir.9NG586300, Pavir.1KG494300, Pavir.5KG539900, Pavir.3KG544000, Pavir.J225700, Pavir.4KG096600, Pavir.7KG274400, Pavir.2NG408800, Pavir.2NG473100, Pavir.5KG527500, Pavir.5KG353000, Pavir.6NG316600, Pavir.6NG182900, Pavir.2KG234100, Pavir.5NG234000, Pavir.9NG518500, Pavir.J100800,
Pavir.1NG497500, Pavir.1NG476000, Pavir.1KG082500, Pavir.1NG127100, Pavir.4NG163400, Pavir.4NG328500, Pavir.1NG404200, Pavir.9KG220300, Pavir.9KG535900, Pavir.7NG327500, Pavir.6NG126700, Pavir.9KG292700, Pavir.1NG240100, Pavir.J066300, Pavir.6NG226100, Pavir.8NG268300, Pavir.5KG368600, Pavir.9KG637500, Pavir.6NG143900, Pavir.5NG454900, Pavir.1KG314500, Pavir.5KG482300, Pavir.6KG207000, Pavir.7KG244500, Pavir.2NG131100,
Pavir.J355200, Pavir.4KG065900, Pavir.1NG523900, Pavir.1KG075500, Pavir.3KG366600, Pavir.J130400, Pavir.J071900, Pavir.1NG091100, Pavir.4KG178100, Pavir.4NG260600, Pavir.5KG006700, Pavir.5NG361900, Pavir.9NG374000, Pavir.1KG226200, Pavir.1KG416900, Pavir.5KG550100, Pavir.9KG141700, Pavir.1KG387800, Pavir.9KG019200, Pavir.4NG124800, Pavir.3KG364100, Pavir.1KG106400, Pavir.9NG117600, Pavir.6KG069000, Pavir.3KG454200,
Pavir.2NG151700, Pavir.9NG443700, Pavir.5NG320600, Pavir.2NG187400, Pavir.J221800, Pavir.2NG468100, Pavir.4NG112700, Pavir.6NG007600, Pavir.7NG320300, Pavir.1NG286700, Pavir.3NG047100, Pavir.6NG072600, Pavir.2NG428500, Pavir.5KG025700, Pavir.5NG603000, Pavir.4NG108800, Pavir.9NG816700, Pavir.2KG180400, Pavir.9NG679900, Pavir.9NG304600, Pavir.9NG664600, Pavir.8KG365200, Pavir.2NG395100, Pavir.J699200, Pavir.6KG046700,
Pavir.9NG185500, Pavir.7KG029700, Pavir.6NG120600, Pavir.9NG489400, Pavir.5KG543700, Pavir.J750000, Pavir.9KG241400, Pavir.9NG743000, Pavir.4NG240300, Pavir.5KG722700, Pavir.2KG472400, Pavir.7KG169800, Pavir.3NG009500, Pavir.7NG148400, Pavir.9NG631000, Pavir.4NG069700, Pavir.5KG348500, Pavir.7NG073100, Pavir.6KG006800, Pavir.7NG218200, Pavir.4KG135400, Pavir.3NG147700, Pavir.9KG418600, Pavir.9NG272200, Pavir.7NG308900,
Pavir.5KG144100, Pavir.2NG316100, Pavir.9NG244700, Pavir.3KG148100, Pavir.3KG381500, Pavir.9NG538600, Pavir.3KG226100, Pavir.5NG407900, Pavir.4KG319900, Pavir.7NG145200, Pavir.9NG393400, Pavir.1NG540900, Pavir.8KG342200, Pavir.1NG165700, Pavir.2KG166500, Pavir.9KG204500, Pavir.J642400, Pavir.2KG376800, Pavir.1NG364000, Pavir.4KG147200, Pavir.7KG204000, Pavir.1NG536500, Pavir.9NG854900, Pavir.2NG249500, Pavir.8NG048400,
Pavir.2KG199600, Pavir.9KG058300, Pavir.4KG044000, Pavir.5NG145700, Pavir.6NG030800, Pavir.1NG418500, Pavir.3NG076000, Pavir.9KG177300, Pavir.2KG276200, Pavir.5KG711900, Pavir.2NG094900, Pavir.8KG327600, Pavir.2NG588700, Pavir.1NG241500, Pavir.1KG239200, Pavir.4KG059500, Pavir.5NG308200, Pavir.1KG033000, Pavir.3NG150300, Pavir.9KG367300, Pavir.9KG356000, Pavir.5NG409000, Pavir.9NG300200, Pavir.9NG133200, Pavir.6NG256700,
Pavir.7NG026400, Pavir.5KG490200, Pavir.6NG206800, Pavir.J155300, Pavir.5NG220000, Pavir.5KG034000, Pavir.9KG381400, Pavir.6NG203200, Pavir.8KG322600, Pavir.1KG312500, Pavir.4NG344500, Pavir.5NG499500, Pavir.3KG196600, Pavir.5NG276900, Pavir.9NG476300, Pavir.5KG118700, Pavir.8NG216700, Pavir.6KG228100, Pavir.2NG415900, Pavir.5NG260000, Pavir.1NG077900, Pavir.2KG528900, Pavir.6NG211100, Pavir.1NG195700, Pavir.8NG189100
